Pathway: DNA replication - Gordonia otitidis
KEGG pathway goi03030
Organism: Gordonia otitidis (Prokaryotes > Bacteria > Actinomycetota > Gordonia)
The steps and any description are KEGG's general ones. This genome's genes are matched to them by orthology.
Class: Genetic Information Processing > Replication and repair

A complex network of interacting proteins and enzymes is required for DNA replication. Generally, DNA replication follows a multistep enzymatic pathway. At the DNA replication fork, a DNA helicase (DnaB or MCM complex) precedes the DNA synthetic machinery and unwinds the duplex parental DNA in cooperation with the SSB or RPA. On the leading strand, replication occurs continuously in a 5 to 3 direction, whereas on the lagging strand, DNA replication occurs discontinuously by synthesis and joining of short Okazaki fragments. In prokaryotes, the leading strand replication apparatus consists of a DNA polymerase (pol III core), a sliding clamp (beta), and a clamp loader (gamma delta complex). The DNA primase (DnaG) is needed to form RNA primers. Normally, during replication of the lagging-strand DNA template, an RNA primer is removed either by an RNase H or by the 5 to 3 exonuclease activity of DNA pol I, and the DNA ligase joins the Okazaki fragments. In eukaryotes, three DNA polymerases (alpha, delta, and epsilon) have been identified. DNA primase forms a permanent complex with DNA polymerase alpha. PCNA and RFC function as a clamp and a clamp loader. FEN 1 and RNase H1 remove the RNA from the Okazaki fragments and DNA ligase I joins the DNA.

Genes:
- LK459_19260: DEDD exonuclease domain-containing protein [K02342; EC 2.7.7.7]
- dnaE (LK459_19525): DNA polymerase III subunit alpha [K02337; EC 2.7.7.7]
- LK459_07150: DNA polymerase III subunit gamma and tau [K02343; EC 2.7.7.7]
- LK459_06575: DNA polymerase III subunit delta' [K02341; EC 2.7.7.7]
- LK459_18475: DNA polymerase III subunit delta [K02340; EC 2.7.7.7]
- dnaN (LK459_09340): DNA polymerase III subunit beta [K02338; EC 2.7.7.7]
- LK459_09805: replicative DNA helicase [K02314; EC 5.6.2.3]
- dnaG (LK459_18725): DNA primase [K02316; EC 2.7.7.101]
- LK459_00615: single-stranded DNA-binding protein [K03111]
- LK459_09780: single-stranded DNA-binding protein [K03111]
- rnhA (LK459_10530): ribonuclease HI [K03469; EC 3.1.26.4]
- LK459_19020: histidine phosphatase family protein [K22316; EC 3.1.26.4, 3.1.3.73]
- LK459_00275: ribonuclease HII [K03470; EC 3.1.26.4]
- polA (LK459_19945): DNA polymerase I [K02335; EC 2.7.7.7]
- ligA (LK459_18145): NAD-dependent DNA ligase LigA [K01972; EC 6.5.1.2]
